# Solute transport > primary active transport > ABC superfamily > ABC2 family > subfamily ABCG transporter

Organism: Asparagus officinalis
Source: MapMan bin assignment (PLAZA 5.0)

Genes assigned to this bin (36):
- evm.TU.AsparagusV1_01.1987.V1.1
- evm.TU.AsparagusV1_08.679.V1.1
- evm.TU.AsparagusV1_Unassigned.574.V1.1
- evm.TU.AsparagusV1_04.1779.V1.1
- evm.TU.AsparagusV1_02.1831.V1.1
- evm.TU.AsparagusV1_05.1644.V1.1
- evm.TU.AsparagusV1_01.1992.V1.1
- evm.TU.AsparagusV1_08.2943.V1.1
- evm.TU.AsparagusV1_07.1885.V1.1
- evm.TU.AsparagusV1_05.1373.V1.1
- evm.TU.AsparagusV1_06.1189.V1.1
- evm.TU.AsparagusV1_05.2647.V1.1
- evm.TU.AsparagusV1_06.1063.V1.1
- evm.TU.AsparagusV1_03.2243.V1.1
- evm.TU.AsparagusV1_08.669.V1.1
- evm.TU.AsparagusV1_02.4.V1.1
- evm.TU.AsparagusV1_05.63.V1.1
- evm.TU.AsparagusV1_10.1230.V1.1
- evm.TU.AsparagusV1_01.3383.V1.1
- evm.TU.AsparagusV1_10.1235.V1.1
- evm.TU.AsparagusV1_04.3458.V1.1
- evm.TU.AsparagusV1_07.2141.V1.1
- evm.TU.AsparagusV1_01.2083.V1.1
- evm.TU.AsparagusV1_02.2254.V1.1
- evm.TU.AsparagusV1_02.2221.V1.1
- evm.TU.AsparagusV1_01.2186.V1.1
- evm.TU.AsparagusV1_03.3036.V1.1
- evm.TU.AsparagusV1_08.2988.V1.1
- evm.TU.AsparagusV1_10.1728.V1.1
- evm.TU.AsparagusV1_05.3054.V1.1
- evm.TU.AsparagusV1_01.1986.V1.1
- evm.TU.AsparagusV1_02.2234.V1.1
- evm.TU.AsparagusV1_03.290.V1.1
- evm.TU.AsparagusV1_10.266.V1.1
- evm.TU.AsparagusV1_02.2218.V1.1
- evm.TU.AsparagusV1_10.1576.V1.1

Identifier: 24.1.3.2.2
Parent bin: Solute transport > primary active transport > ABC superfamily > ABC2 family
